Tyrosine metabolism in Lachnospiraceae nov ERR1022402
Subsystem of AGORA2 Lachnospiraceae nov ERR1022402, a genome-scale metabolic model of Lachnospiraceae nov ERR1022402, version 2.01. It holds 5 reactions and 8 genes.
Reactions are grouped by the subsystem they have in other AGORA2 strains.

- 3-Hydroxyphenylacetate + H+ + NADH + O2 -> (3,4-dihydroxyphenyl)acetate + H2O + NAD+ in the cytoplasm. 3-Hydroxyphenylacetate,NADH:oxygen oxidoreductase (3-hydroxylating) (EC 1.14.13.3), encoded by ERR1022402.contigs.RAST.CDS.2170. MetaNetX MNXR15304.
- 4-hydroxyphenylacetate + H+ + NADH + O2 -> (3,4-dihydroxyphenyl)acetate + H2O + NAD+ in the cytoplasm. 4-hydroxyphenylacetate,nadh[c]:oxygen oxidoreductase (3-hydroxylating) (EC 1.14.13.3), encoded by ERR1022402.contigs.RAST.CDS.2170. MetaNetX MNXR72011.
- NAD+ + Prephenate -> 3-(4-hydroxyphenyl)pyruvate + CO2 + NADH in the cytoplasm. prephenate dehydrogenase (EC 1.3.1.12), encoded by ERR1022402.contigs.RAST.CDS.2289. MetaNetX MNXR4402.
- 2-Oxoglutarate + L-tyrosine <-> 3-(4-hydroxyphenyl)pyruvate + L-glutamate in the cytoplasm. Tyrosine Transaminase (EC 2.6.1.1, 2.6.1.5, 2.6.1.57, 2.6.1.9), encoded by ERR1022402.contigs.RAST.CDS.1622 or ERR1022402.contigs.RAST.CDS.885 or ERR1022402.contigs.RAST.CDS.299 or ERR1022402.contigs.RAST.CDS.90 or ERR1022402.contigs.RAST.CDS.1522 or ERR1022402.contigs.RAST.CDS.1522 or (unknown gene and ERR1022402.contigs.RAST.CDS.826). KEGG R00734; MetaNetX MNXR105000.
- NADP+ + Prephenate -> 3-(4-hydroxyphenyl)pyruvate + CO2 + NADPH in the cytoplasm. PrephenateNADP+ oxidoreductase(decarboxylating) (EC 1.3.1.13), encoded by ERR1022402.contigs.RAST.CDS.2289. MetaNetX MNXR4403.